Organism: Silicimonas algicola KC90, genome GCF_003970735.1 (Alphaproteobacteria); 2 of 2 orthologous groups of one pathway present.

- AdhE, Succinate-semialdehyde dehydrogenase (COG1012; EC 1.2.1.16): EF888_RS00075 (WP_109759282.1, 778 aa), EF888_RS00310 (WP_109759324.1, 458 aa), EF888_RS03505 (WP_109757474.1, 499 aa), EF888_RS07920 (WP_109760012.1, 474 aa), EF888_RS09190 (WP_109758714.1, 485 aa), EF888_RS13000 (WP_109758187.1, 486 aa), EF888_RS14295 (WP_109760772.1, 509 aa), EF888_RS15700 (WP_109759909.1, 491 aa)
  (1) succinate semialdehyde + NADP(+) + H2O = succinate + NADPH + 2 H(+). (2) succinate semialdehyde + NAD(+) + H2O = succinate + NADH + 2 H(+)
- PutA, Proline dehydrogenase (COG0506; EC 1.5.5.2): EF888_RS07550 (WP_109760074.1, 1194 aa)
  L-proline + a quinone = (S)-1-pyrroline-5-carboxylate + a quinol + H(+)

Pathway or system: Proline degradation.
